Glycogen biosynthesis in Streptomyces colonosanans

Class: Glycan biosynthesis. Proteins placed by automatic annotation (unreviewed entries).

Member: maltokinase (EC 2.7.1.175). Genes: BIV24_05510 (A0A1S2PYG7)
  D-maltose + ATP = alpha-maltose 1-phosphate + ADP + H(+) [RHEA:31915]
Other members. Genes: glgB (BIV24_05515, A0A1S2Q088)
